MapMan bin: Cytoskeleton organisation > microtubular network > microtubule Tubulin heterodimer formation > gamma-Tubulin Ring Complex (gamma-TuRC) > gamma tubulin component TUG1
Species: Arabidopsis thaliana
Database: MapMan bin assignment (PLAZA 5.0)
Identifier: 20.1.2.1.1
Parent bin: Cytoskeleton organisation > microtubular network > microtubule Tubulin heterodimer formation > gamma-Tubulin Ring Complex (gamma-TuRC)

Genes assigned to this bin (2):
- GCP2 (gamma-tubulin complex protein 2)
- TUBG1 (gamma-tubulin)
